AGORA2 Streptococcus equi subsp zooepidemicus ATCC 35246: CoA synthesis
Organism: Streptococcus equi subsp zooepidemicus ATCC 35246
11 reactions and 8 genes.

reaction | equation | compartment | EC | gene rule | PMID
acyl-carrier protein synthase | apoprotein + CoA -> acyl carrier protein + H+ + adenosine 3,5-bismonophosphate(4-) | cytosol | 2.7.8.7 | SESEC_RS01830 | -
3-methyl-2-oxobutanoate hydroxymethyltransferase | 3-methyl-2-oxobutanoate + H2O + 5,10-Methylenetetrahydrofolate -> 2-Dehydropantoate + 5,6,7,8-Tetrahydrofolate | cytosol | 2.1.2.11 | - | -
2-dehydropantoate 2-reductase | 2-Dehydropantoate + H+ + NADPH -> NADP+ + (R)-Pantoate | cytosol | 1.1.1.169 | 1051072.7.1205.peg | -
pantothenate synthase | beta-alanine + ATP + (R)-Pantoate -> AMP + H+ + (R)-Pantothenate + Diphosphate | cytosol | 6.3.2.1 | - | -
Pantothenate Kinase | ATP + (R)-Pantothenate -> D-4-Phosphopantothenate + ADP + H+ | cytosol | 2.7.1.33 | 1051072.7.1014_7.peg | -
Phosphopantothenate-Cysteine Ligase | D-4-Phosphopantothenate + ATP + L-cysteine -> N-((R)-4-Phosphopantothenoyl)-L-cysteine + AMP + H+ + Diphosphate | cytosol | 6.3.2.-, 6.3.2.5 | SESEC_RS04960 | -
Phosphopantothenoylcysteine Decarboxylase | N-((R)-4-Phosphopantothenoyl)-L-cysteine + H+ -> CO2 + Pantetheine 4-phosphate | cytosol | 4.1.1.36 | 1051072.7.1025.peg | -
Phosphopantetheine Adenylyltransferase (Ec 2.7.7.3) | ATP + H+ + Pantetheine 4-phosphate -> Dephospho-CoA + Diphosphate | cytosol | - | 1051072.7.579_15.peg | -
Dephospho Coenzyme A Kinase | ATP + Dephospho-CoA -> ADP + CoA + H+ | cytosol | 2.7.1.24 | 1051072.7.1521_12.peg | -
ATP:Pantothenate 4-Phosphotransferase | ATP + pantetheine <-> ADP + H+ + Pantetheine 4-phosphate | cytosol | 2.7.1.33 | 1051072.7.1014_7.peg | -
(R)-4-Phosphopantothenate:L-Cysteine Ligase Ec:6.3.2.5 | D-4-Phosphopantothenate + CTP + L-cysteine -> N-((R)-4-Phosphopantothenoyl)-L-cysteine + CMP + H+ + Diphosphate | cytosol | 6.3.2.5 | 1051072.7.1026.peg | -

Genes: SESEC_RS01830, 1051072.7.1521_12.peg, 1051072.7.1205.peg, 1051072.7.1014_7.peg, 1051072.7.1025.peg, SESEC_RS04960, 1051072.7.579_15.peg, 1051072.7.1026.peg